Organism: Vibrio thalassae. Proteins placed by automatic annotation (unreviewed entries).

Sub-pathway: glycolate from 2-phosphoglycolate
Step 1 of 1: phosphoglycolate phosphatase (EC 3.1.3.18). Genes: gph_3 (VTH8203_03462, A0A240EMH0)
  2-phosphoglycolate + H2O = glycolate + phosphate [RHEA:14369]

Pathway: glycolate biosynthesis (organic acid metabolism) in Vibrio thalassae.
